A KEGG organism pathway
Organism: Ichthyobacterium seriolicida (Prokaryotes > Bacteria > Bacteroidota > Ichthyobacterium)
Genes are placed on KEGG's reference pathway by orthology. The organism may not use every step.

## Reactions
  Acetoacetyl-CoA => Acetyl-CoA. 2 Acetyl-CoA <=> CoA + Acetoacetyl-CoA (R00238, EC 2.3.1.9). Catalysed by acetyl-CoA C-acetyltransferase: JBKA6_0766.
  [Dihydrolipoyllysine-residue succinyltransferase] S-glutaryldihydrolipoyllysine => Glutaryl-CoA. Glutaryl-CoA + Enzyme N6-(dihydrolipoyl)lysine <=> CoA + [Dihydrolipoyllysine-residue succinyltransferase] S-glutaryldihydrolipoyllysine (R02571, EC 2.3.1.61). Catalysed by 2-oxoglutarate dehydrogenase E2 component (dihydrolipoamide succinyltransferase): JBKA6_0268, JBKA6_1410.
  Enzyme N6-(dihydrolipoyl)lysine => Enzyme N6-(lipoyl)lysine. Enzyme N6-(dihydrolipoyl)lysine + NAD+ <=> Enzyme N6-(lipoyl)lysine + NADH + H+ (R07618, EC 1.8.1.4). Catalysed by dihydrolipoyl dehydrogenase: JBKA6_0914, JBKA6_1190.

## Compounds on the reference map, across all species
Acetyl-CoA; 2-Oxoglutarate; Glycine; Succinate; L-Lysine; Thiamin diphosphate; Butanoyl-CoA; Acetoacetate; 2-Oxoadipate; Acetoacetyl-CoA; L-Pipecolate; 5-Aminopentanoate; N6-(L-1,3-Dicarboxypropyl)-L-lysine; (S)-2,3,4,5-Tetrahydropyridine-2-carboxylate; Carnitine; Glutarate; Glutaryl-CoA; D-Lysine; Crotonoyl-CoA; L-2-Aminoadipate; 5-Aminopentanamide; (R)-2-Hydroxyglutarate; (3S)-3,6-Diaminohexanoate; (S)-3-Hydroxybutanoyl-CoA; 4-Trimethylammoniobutanal; 4-Trimethylammoniobutanoate; (3S,5S)-3,5-Diaminohexanoate; Procollagen 5-hydroxy-L-lysine; (3S)-3-Hydroxy-N6,N6,N6-trimethyl-L-lysine; Cadaverine; Protein lysine; N6-Acetyl-L-lysine; 5-Acetamidopentanoate; (S)-2-Hydroxyglutarate; 6-Amino-2-oxohexanoate; 5-Oxopentanoate; 5-Phosphooxy-L-lysine; (S)-5-Amino-3-oxohexanoic acid; N6,N6,N6-Trimethyl-L-lysine; D-Lysopine; L-2-Aminoadipate 6-semialdehyde; Delta1-Piperideine-2-carboxylate; 5-(D-Galactosyloxy)-L-lysine-procollagen; (2R,5S)-2,5-Diaminohexanoate; L-3-Aminobutyryl-CoA; Protein N6-methyl-L-lysine; Protein N6,N6-dimethyl-L-lysine; Protein N6,N6,N6-trimethyl-L-lysine; 6-Acetamido-2-oxohexanoate; 2-Amino-5-oxohexanoate; [Dihydrolipoyllysine-residue succinyltransferase] S-glutaryldihydrolipoyllysine; 5-Aminopentanal; Enzyme N6-(lipoyl)lysine; Enzyme N6-(dihydrolipoyl)lysine; L-Hydroxylysine; 4-Carboxy-1-hydroxybutyryl-ThPP

Name of this pathway: Lysine degradation - Ichthyobacterium seriolicida
KEGG pathway ise00310
Class: Metabolism > Amino acid metabolism

## Related pathways
  Citrate cycle (TCA cycle); Lysine biosynthesis; Biotin metabolism
